Organism: Oropetium thomaeum
Source: MapMan bin assignment (PLAZA 5.0)

Genes assigned to this bin (2):
- Ot_Chr1_gn30535
- Ot_Chr6_g08847

MapMan bin: Protein biosynthesis > ribosome biogenesis > large ribosomal subunit (LSU) > LSU proteome > component RPL35
Identifier: 17.1.2.1.35
Parent bin: Protein biosynthesis > ribosome biogenesis > large ribosomal subunit (LSU) > LSU proteome
